PPCS: predicted functional interactions
Reactome functional interaction network. Organism: Homo sapiens.

- PPCS has a predicted functional interaction (classifier score) with COASY (0.92).